Pantothenate and CoA biosynthesis in Streptococcus downii
Subsystem of 1968889.3 (emmamglass/ProbioticsAndWomensHealth), a genome-scale metabolic model of Streptococcus downii. It holds 12 reactions and 11 genes.
The model file names no subsystems; reactions are grouped by the subsystem or pathway that their identifiers have in BiGG, VMH, KEGG or MetaCyc, so a group may be only a fragment of its pathway.
The model names genes by KEGG entries, such as sor:SOR_0808. These are probably homologs, not this organism's own genes.

- Pantetheine + ATP ⇌ Phosphopantetheine + ADP + H+ in the cytosol. ATP:pantothenate 4'-phosphotransferase (EC 2.7.1.33, 2.7.1.34), encoded by sor:SOR_0808.
- ATP + Phosphopantetheine → PPi + Dephospho-CoA in the cytosol. Pantetheine-Phosphate Adenylyltransferase (EC 2.7.7.3), encoded by stv:V470_01210.
- Dephospho-CoA + ATP → ADP + CoA + H+ in the cytosol. Dephospho-Coa Kinase (EC 2.7.1.24), encoded by stv:V470_05510.
- PAN + ATP ⇌ 4-phosphopantothenate + ADP + H+ in the cytosol. ATP:pantothenate 4'-phosphotransferase (EC 2.7.1.33), encoded by sor:SOR_0808.
- 4-phosphopantothenate + CTP + L-Cysteine → PPi + CMP + 2 H+ + (R)-4'-Phosphopantothenoyl-L-cysteine in the cytosol. (R)-4'-Phosphopantothenate:L-Cysteine Ligase (EC 6.3.2.5), encoded by sor:SOR_0929.
- N-Pantothenoylcysteine + ATP ⇌ (R)-4'-Phosphopantothenoyl-L-cysteine + ADP + H+ in the cytosol. ATP:pantothenate 4'-phosphotransferase (EC 2.7.1.33), encoded by sor:SOR_0808.
- (R)-4'-Phosphopantothenoyl-L-cysteine + H+ → CO2 + Phosphopantetheine in the cytosol. N-[(R)-4'-Phosphopantothenoyl]-L-cysteine carboxy-lyase (EC 4.1.1.36), encoded by sor:SOR_0928.
- apo-ACP + CoA ⇌ Adenosine 3-5-bisphosphate + ACP in the cytosol. CoA:apo-[acyl-carrier-protein] pantetheinephosphotransferase (EC 2.7.8.-, 2.7.8.7), encoded by stv:V470_02425.
- 2 Pyruvate + H+ → CO2 + ALCTT in the cytosol. Acetolactate Synthase (EC 2.2.1.6), encoded by strn:SNAG_1626 or sor:SOR_1679.
- ALCTT + NADPH + H+ ⇌ 2,3-Dihydroxy-isovalerate + NADP in the cytosol. 2,3-Dihydroxy-3-Methylbutanoate:Nadp+ Oxidoreductase (Isomerizing) (EC 1.1.1.86), encoded by smb:smi_1823.
- 2,3-Dihydroxy-isovalerate → H2O + 3-Methyl-2-oxobutanoate in the cytosol. 2,3-Dihydroxy-3-methylbutanoate hydro-lyase (EC 4.2.1.9), encoded by stv:V470_00535.
- Pantoate + NADP ⇌ 2-Dehydropantoate + NADPH + H+ in the cytosol. (R)-Pantoate:NADP+ 2-oxidoreductase (EC 1.1.1.169), encoded by sdz:Asd1617_00381.

Genes: smb:smi_1823, sor:SOR_0808, stv:V470_02425, sor:SOR_0928, stv:V470_05510, stv:V470_00535, strn:SNAG_1626, sor:SOR_1679, sor:SOR_0929, sdz:Asd1617_00381, stv:V470_01210